FMN biosynthesis in Blastobotrys ciferrii

Class: Cofactor biosynthesis. Proteins placed by automatic annotation (unreviewed entries).

Other members. Genes: TRICI_003875 (A0A642V2T2)
